Glutathione metabolism in Neisseria flavescens NRL30031 H210
Subsystem of AGORA2 Neisseria flavescens NRL30031 H210, a genome-scale metabolic model of Neisseria flavescens NRL30031 H210, version 2.01. It holds 8 reactions and 10 genes.
Reactions are grouped by the subsystem they have in other AGORA2 strains.

- L-3-Cyanoalanine + L-glutamate + proton <-> gamma-Glutamyl-beta-cyanoalanine + Water in the cytoplasm. (5-Glutamyl)-peptide:amino-acid 5-glutamyltransferase (EC 2.3.2.2), encoded by NEIFLAOT_RS09960.
- L-3-Cyanoalanine + L-glutamate + 2 proton -> gamma-Glutamyl-3-aminopropiononitrile + Carbon dioxide + Water in the cytoplasm. (5-Glutamyl)-peptide:amino-acid 5-glutamyltransferase (EC 2.3.2.2), encoded by NEIFLAOT_RS09960.
- L-cysteinylglycine + Water -> L-cysteine + Glycine in the cytoplasm. Alanyl Aminopeptidase (Cys-Gly) (EC 3.4.11.1, 3.4.11.2, 3.4.11.23, 3.4.13.-, 3.4.13.18), encoded by NEIFLAOT_RS05845 or NEIFLAOT_RS00420 or NEIFLAOT_RS04100 or WP_003680676.1.
- ATP + L-cysteine + L-glutamate -> ADP + gamma-L-Glutamyl-L-cysteine + proton + hydrogenphosphate in the cytoplasm. Gamma-Glutamylcysteine Synthetase (EC 6.3.2.2), encoded by gshA [WP_004464399.1].
- ATP + gamma-L-Glutamyl-L-cysteine + Glycine -> ADP + Reduced glutathione + proton + hydrogenphosphate in the cytoplasm. Glutathione Synthetase (EC 6.3.2.3), encoded by FAH67_RS10200 [WP_003680621.1] or NEIFLAOT_RS09215.
- (gamma-Glutamylcysteine)n-glycine + Reduced glutathione <-> [Glu(-Cys)]n+1-Gly + Glycine in the cytoplasm. Glutathione:poly(4-glutamyl-cysteinyl)glycine 4-glutamylcysteinyltransferase, encoded by ggt [WP_003682360.1].
- L-cysteinylglycine + L-glutamate -> Reduced glutathione + Water in the cytoplasm. Gamma-glutamyltransferase (EC 2.3.2.2), encoded by NEIFLAOT_RS09960.
- N1,N8-Bis(glutathionyl)spermidine + Hydroperoxide <-> Water + ROH + Trypanothione disulfide in the cytoplasm. trypanothione:hydroperoxide oxidoreductase, encoded by FAH67_RS01755 [WP_003683206.1].